# Protein translocation > nucleus > nucleocytoplasmic transport > nuclear pore complex (NPC) > transmembrane ring

Organism: Sorghum bicolor
Source: MapMan bin assignment (PLAZA 5.0)

Protein translocation > nucleus > nucleocytoplasmic transport > nuclear pore complex (NPC) > transmembrane ring > nucleoporin (GP210) (1):
- LOC8061681 (nuclear pore complex protein GP210)

Protein translocation > nucleus > nucleocytoplasmic transport > nuclear pore complex (NPC) > transmembrane ring > nucleoporin (NDC1) (1):
LOC8076023

Identifier: 23.5.1.1.4
Parent bin: Protein translocation > nucleus > nucleocytoplasmic transport > nuclear pore complex (NPC)
Child terms with annotated genes: Protein translocation > nucleus > nucleocytoplasmic transport > nuclear pore complex (NPC) > transmembrane ring > nucleoporin (GP210) (1); Protein translocation > nucleus > nucleocytoplasmic transport > nuclear pore complex (NPC) > transmembrane ring > nucleoporin (NDC1) (1)
